DNA replication in Candidatus Erwinia dacicola

Class: Genetic information processing. Proteins placed by automatic annotation (unreviewed entries).

Member: ribonucleoside-diphosphate reductase (EC 1.17.4.1). Genes: nrdF (ACZ87_02031, A0A328TLW2), ACZ87_02030 (A0A328TPZ5)
  a 2'-deoxyribonucleoside 5'-diphosphate + [thioredoxin]-disulfide + H2O = a ribonucleoside 5'-diphosphate + [thioredoxin]-dithiol [RHEA:23252]
